Organism: Solanum lycopersicum
Source: MapMan bin assignment (MapMan store resource 539)

AMP deaminase activities (3):
LOC101246464, LOC101254382, LOC101256716

IMP dehydrogenase (1):
- LOC101266279 (inosine-5'-monophosphate dehydrogenase 2)

Synthetase (1):
- LOC101256508 (uncharacterized LOC101256508)

MapMan bin: Nucleotide metabolism > purines > GMP biosynthesis
Identifier: 6.1.2
Parent bin: Nucleotide metabolism > purines
Child terms with annotated genes: Nucleotide metabolism > purines > GMP biosynthesis > AMP deaminase activities (3); Nucleotide metabolism > purines > GMP biosynthesis > IMP dehydrogenase (IMPDH) (1); Nucleotide metabolism > purines > GMP biosynthesis > GMP synthetase (GMPS) (1)
